# H3c2; H3c3; H3c4; H3c6; H3c7; H3c13; H3c14; H3c15
Organism: Mus musculus (translated from human by orthology)
Evidence: text mining, prediction, high-throughput screens or automatic expansion of pathway diagrams; not curated as such by hand
Identifier: P84228
Protein name: Histone H3.2

Text-mined or predicted regulation:
1. Bcl11a (BCL11 transcription factor A) induces transcription of H3c2; H3c3; H3c4; H3c6; H3c7; H3c13; H3c14; H3c15 [ENCODE-proximal, ExTRI; PMID 15639232]
2. Yy1 (Transcriptional repressor protein YY1) induces transcription of H3c2; H3c3; H3c4; H3c6; H3c7; H3c13; H3c14; H3c15 [ExTRI; PMID 11018030]
3. Transcription factors without a cited paper, each regulates transcription of H3c2; H3c3; H3c4; H3c6; H3c7; H3c13; H3c14; H3c15: Bcl3, Bclaf1, Gata1, Gata2, Gtf2b, Gtf2f1, Irf3, Kat2a, Nfya, Nr3c1, Sin3a, Sirt6, Smarca4, Srebf1, Taf7, Tbp [ENCODE-proximal]; Cebpa, Foxp1, Gata3, Runx1, Stat1, Tfap2c [PAZAR, DoRothEA confidence D]; Cebpb, Fosl2, Foxa1, Foxa2, Hdac2, Hnf4g, Rad21, Rxra, Srf, Tcf4 [ENCODE-distal]; Ctcf, Hnf4a [ENCODE-distal, PAZAR, DoRothEA confidence D]; E2f1 [PAZAR, ReMap, RegNetwork, TRED, DoRothEA confidence D]; Ep300, Jun, Jund, Sp1 [ENCODE-distal, ENCODE-proximal]; Ets1, Fos, Tal1 [ENCODE-proximal, PAZAR, DoRothEA confidence D]; Nfyb [ENCODE-proximal, ReMap, DoRothEA confidence D]; Sp4, Zbtb33, Zc3h8 [ReMap, DoRothEA confidence D]
4. Phosphorylation at Thr119 by Aurkb [PhosphoNetworks]